Biosynthesis of various siderophores - Staphylococcus epidermidis RP62A (MRSE)
KEGG pathway ser00975
Organism: Staphylococcus epidermidis RP62A (MRSE) (Prokaryotes > Bacteria > Bacilli > Staphylococcus)
Derived from the reference map by orthology, which does not show that the pathway is active here.
Class: Metabolism > Biosynthesis of other secondary metabolites

[Staphyloferrin A biosynthesis, L-ornithine => staphyloferrin A (module M00876, complete in this genome)]
Step 1: L-Ornithine <=> D-Ornithine (R00672, EC 5.1.1.12). Catalysed by ornithine racemase: SERP1778.
Step 2: D-Ornithine + Citrate => N5-Citryl-D-ornithine. D-Ornithine + Citrate + ATP <=> N5-Citryl-D-ornithine + AMP + Diphosphate (R12353, EC 6.3.2.58). Catalysed by D-ornithine---citrate ligase: SERP1781.
Step 3: N5-Citryl-D-ornithine + Citrate => Staphyloferrin A. N5-Citryl-D-ornithine + Citrate + ATP <=> Staphyloferrin A + AMP + Diphosphate (R12354, EC 6.3.2.57). Catalysed by staphyloferrin A synthase: SERP1779.

[Modules complete in this genome]
- Staphyloferrin A biosynthesis, L-ornithine => staphyloferrin A (M00876)
